One subsystem of EMBL GEMs Croceicoccus pelagius Ery9, a genome-scale metabolic model of Croceicoccus pelagius Ery9: 15 reactions and 16 genes.
The model file names no subsystems; reactions are grouped by the subsystem or pathway that their identifiers have in BiGG, VMH, KEGG or MetaCyc, so a group may be only a fragment of its pathway.

1. Phosphoribosylpyrophosphate synthetase, EC 2.7.6.1
   ATP + Alpha-D-Ribose 5-phosphate ⇌ AMP + H+ + 5-Phospho-alpha-D-ribose 1-diphosphate  (cytosol)
   Genes: WP_066766481.1

2. ATP phosphoribosyltransferase, EC 2.4.2.17
   ATP + 5-Phospho-alpha-D-ribose 1-diphosphate → Diphosphate + 1-(5-Phosphoribosyl)-ATP  (cytosol)
   Genes: WP_066764005.1

3. Phosphoribosyl-ATP pyrophosphatase, EC 3.6.1.31
   H2O + 1-(5-Phosphoribosyl)-ATP → H+ + Diphosphate + 1-(5-Phosphoribosyl)-AMP  (cytosol)
   Genes: WP_066766172.1

4. Phosphoribosyl-AMP cyclohydrolase, EC 3.5.4.19
   H2O + 1-(5-Phosphoribosyl)-AMP → 1-(5-Phosphoribosyl)-5-[(5-phosphoribosylamino)methylideneamino]imidazole-4-carboxamide  (cytosol)
   Genes: WP_066761632.1

5. 1-(5-phosphoribosyl)-5-[(5-phosphoribosylamino)methylideneamino)imidazole-4-carboxamide isomerase, EC 5.3.1.16
   1-(5-Phosphoribosyl)-5-[(5-phosphoribosylamino)methylideneamino]imidazole-4-carboxamide ⇌ 5-[(5-phospho-1-deoxyribulos-1-ylamino)methylideneamino]-1-(5-phosphoribosyl)imidazole-4-carboxamide  (cytosol)
   Genes: WP_066765978.1

6. Imidazole-glycerol-3-phosphate synthase, EC 4.1.3.-
   L-Glutamine + 5-[(5-phospho-1-deoxyribulos-1-ylamino)methylideneamino]-1-(5-phosphoribosyl)imidazole-4-carboxamide → 5-Amino-1-(5-Phospho-D-ribosyl)imidazole-4-carboxamide + D-erythro-1-(Imidazol-4-yl)glycerol 3-phosphate + L-Glutamate + H+  (cytosol)
   Genes: WP_066765977.1 and WP_066765979.1

7. Imidazoleglycerol-phosphate dehydratase, EC 4.2.1.19
   D-erythro-1-(Imidazol-4-yl)glycerol 3-phosphate → H2O + 3-(Imidazol-4-yl)-2-oxopropyl phosphate  (cytosol)
   Genes: WP_066765975.1

8. Histidinol-phosphate transaminase, EC 2.6.1.9
   L-Glutamate + 3-(Imidazol-4-yl)-2-oxopropyl phosphate → 2-Oxoglutarate + L-Histidinol phosphate  (cytosol)
   Genes: WP_066764954.1

9. Histidinol-phosphatase, EC 3.1.3.15
   H2O + L-Histidinol phosphate → L-Histidinol + Phosphate  (cytosol)
   Genes: WP_066765975.1 or WP_066766976.1

10. Histidinol dehydrogenase, EC 1.1.1.23
   H2O + L-Histidinol + 2 Nicotinamide adenine dinucleotide → 3 H+ + L-Histidine + 2 Nicotinamide adenine dinucleotide - reduced  (cytosol)
   Genes: WP_066764007.1

11. Histidase r, EC 4.3.1.3
   L-Histidine → Ammonium + Urocanate  (cytosol)
   Genes: WP_066763004.1

12. Urocanase, EC 4.2.1.49
   H2O + Urocanate → 4-Imidazolone-5-propanoate  (cytosol)
   Genes: WP_066763008.1

13. Imidazolonepropionase, EC 3.5.2.7
   H2O + 4-Imidazolone-5-propanoate → H+ + N-Formimidoyl-L-glutamate  (cytosol)
   Genes: WP_066763002.1

14. FORGLUIH, EC 3.5.3.13
   2 H+ + H2O + N-Formimidoyl-L-glutamate → Ammonia + N-Formyl-L-glutamate  (cytosol)
   Genes: WP_066763000.1

15. N-Formyl-L-glutamate amidohydrolase, EC 3.5.1.68
   H2O + N-Formyl-L-glutamate → Formate + L-Glutamate + 2 H+  (cytosol)
   Genes: WP_066763006.1

Genes: WP_066764005.1, WP_066763000.1, WP_066763004.1, WP_066764007.1, WP_066765975.1, WP_066766976.1, WP_066764954.1, WP_066765977.1, WP_066765979.1, WP_066763002.1, WP_066763006.1, WP_066761632.1, WP_066766172.1, WP_066765978.1, WP_066766481.1, WP_066763008.1

Subsystem: Histidine metabolism